Protein translocation > nucleus > nucleocytoplasmic transport > cargo receptor activities > import karyopherin (SAD2/EMA1)
Triticum aestivum, MapMan bin assignment (PLAZA 5.0)

Identifier: 23.5.1.2.8
Parent bin: Protein translocation > nucleus > nucleocytoplasmic transport > cargo receptor activities

Genes assigned to this bin (3):
- LOC123045225 (importin beta-like SAD2)
- LOC123053060 (importin beta-like SAD2)
- LOC123188976 (importin beta-like SAD2)
